Organism: Phyllobacterium bourgognense. Proteins placed by automatic annotation (unreviewed entries).

Sub-pathway: xanthine from guanine
Step 1 of 1: guanine deaminase (EC 3.5.4.3). Genes: C7476_11617 (A0A368YHQ0), C7476_102160 (A0A368Z150)
  guanine + H2O + H(+) = xanthine + NH4(+) [RHEA:14665]

Pathway: guanine degradation (purine metabolism) in Phyllobacterium bourgognense.
